Sphingolipid metabolism in Lomentospora prolificans

Class: Lipid metabolism. Proteins placed by automatic annotation (unreviewed entries).

Member: sphingolipid 4-desaturase (EC 1.14.19.17). Genes: jhhlp_006369 (A0A2N3N5P7)
  an N-acylsphinganine + 2 Fe(II)-[cytochrome b5] + O2 + 2 H(+) = an N-acylsphing-4-enine + 2 Fe(III)-[cytochrome b5] + 2 H2O [RHEA:46544]
Other members. Genes: jhhlp_005669 (A0A2N3N3T9), jhhlp_005842 (A0A2N3N477)
